Pathway: Taurine and hypotaurine metabolism - Methylocella tundrae
KEGG pathway mtun00430
Organism: Methylocella tundrae (Prokaryotes > Bacteria > Alphaproteobacteria > Methylocella)
Derived from the reference map by orthology, which does not show that the pathway is active here.
Class: Metabolism > Metabolism of other amino acids

[Phosphate acetyltransferase-acetate kinase pathway, acetyl-CoA => acetate (module M00579, complete in this genome)]
1. Acetyl-CoA <=> Acetyl phosphate. Acetyl-CoA + Orthophosphate <=> CoA + Acetyl phosphate (R00230, EC 2.3.1.8). Catalysed by phosphate acetyltransferase: MTUNDRAET4_3195.
2. Acetyl phosphate <=> Acetate. ATP + Acetate <=> ADP + Acetyl phosphate (R00315, EC 2.7.2.1). Catalysed by acetate kinase: ackA (MTUNDRAET4_2344).

[Further reactions]
- Taurine => 5-L-Glutamyl-taurine. (5-L-Glutamyl)-peptide + Taurine <=> Peptide + 5-L-Glutamyl-taurine (R01687, EC 2.3.2.2). Catalysed by gamma-glutamyltranspeptidase / glutathione hydrolase: ggt (MTUNDRAET4_0018).

[Modules complete in this genome]
- Phosphate acetyltransferase-acetate kinase pathway, acetyl-CoA => acetate (M00579)
